NAD(+) biosynthesis in Buceros rhinoceros silvestris

Class: Cofactor biosynthesis. Proteins placed by automatic annotation (unreviewed entries).

Sub-pathway: nicotinamide D-ribonucleotide from 5-phospho-alpha-D-ribose 1-diphosphate and nicotinamide
Step 1 of 1: nicotinamide phosphoribosyltransferase (EC 2.4.2.12). Genes: N320_11095 (A0A091I403)
  beta-nicotinamide D-ribonucleotide + diphosphate = 5-phospho-alpha-D-ribose 1-diphosphate + nicotinamide + H(+) [RHEA:16149]

Sub-pathway: nicotinate D-ribonucleotide from nicotinate
Step 1 of 1: nicotinate phosphoribosyltransferase (EC 6.3.4.21). Genes: N320_05636 (A0A091HQS4)
  5-phospho-alpha-D-ribose 1-diphosphate + nicotinate + ATP + H2O = nicotinate beta-D-ribonucleotide + ADP + phosphate + diphosphate [RHEA:36163]

Sub-pathway: deamido-NAD(+) from nicotinate D-ribonucleotide
Step 1 of 1: nicotinate-nucleotide adenylyltransferase (EC 2.7.7.18); nicotinamide-nucleotide adenylyltransferase (EC 2.7.7.1). Genes: N320_10364 (A0A091GST4)
  nicotinate beta-D-ribonucleotide + ATP + H(+) = deamido-NAD(+) + diphosphate [RHEA:22860]
  beta-nicotinamide D-ribonucleotide + ATP + H(+) = diphosphate + NAD(+) [RHEA:21360]
